NAD(+) biosynthesis in Odoribacter laneus YIT 12061

Class: Cofactor biosynthesis. Proteins placed by automatic annotation (unreviewed entries).

Sub-pathway: iminoaspartate from L-aspartate (oxidase route)
Step 1 of 1: L-aspartate oxidase (EC 1.4.3.16). Genes: HMPREF9449_00816 (H1DEY0)
  L-aspartate + O2 = iminosuccinate + H2O2 [RHEA:25876]

Sub-pathway: nicotinate D-ribonucleotide from nicotinate
Step 1 of 1: nicotinate phosphoribosyltransferase (EC 6.3.4.21). Genes: pncB (HMPREF9449_00133, H1DCS6)
  5-phospho-alpha-D-ribose 1-diphosphate + nicotinate + ATP + H2O = nicotinate beta-D-ribonucleotide + ADP + phosphate + diphosphate [RHEA:36163]

Sub-pathway: nicotinate D-ribonucleotide from quinolinate
Step 1 of 1: nicotinate-nucleotide diphosphorylase (carboxylating) (EC 2.4.2.19). Genes: HMPREF9449_00815 (H1DEX9)
  nicotinate beta-D-ribonucleotide + CO2 + diphosphate = quinolinate + 5-phospho-alpha-D-ribose 1-diphosphate + 2 H(+) [RHEA:12733]

Sub-pathway: deamido-NAD(+) from nicotinate D-ribonucleotide
Step 1 of 1: nicotinate-nucleotide adenylyltransferase (EC 2.7.7.18). Genes: nadD (HMPREF9449_02347, H1DIW8)
  nicotinate beta-D-ribonucleotide + ATP + H(+) = deamido-NAD(+) + diphosphate [RHEA:22860]

Sub-pathway: NAD(+) from deamido-NAD(+) (L-Gln route)
Step 1 of 1: NAD(+) synthase (glutamine-hydrolyzing) (EC 6.3.5.1). Genes: nadE (HMPREF9449_01711, H1DHH5)
  deamido-NAD(+) + L-glutamine + ATP + H2O = L-glutamate + AMP + diphosphate + NAD(+) + H(+) [RHEA:24384]

Sub-pathway: NAD(+) from deamido-NAD(+) (ammonia route)
Step 1 of 1: NAD(+) synthase (EC 6.3.1.5). Genes: HMPREF9449_01913 (H1DI27)
  deamido-NAD(+) + NH4(+) + ATP = AMP + diphosphate + NAD(+) + H(+) [RHEA:21188]

Not placed at a step:
Other members. Genes: HMPREF9449_00814 (H1DEX8)
